Benzoate degradation in Pseudomonas poae RE*1-1-14
Subsystem of Path2Models BMID000000142439, a genome-scale metabolic model of Pseudomonas poae RE*1-1-14. It holds 17 reactions and 25 genes.
The model assigns no subsystems; reactions are grouped by the KEGG pathway of their KEGG reaction, so a group may be only a fragment of its pathway. Arrows are two-way because the pipeline did not curate directions.

1. (S)-3-Hydroxybutanoyl-CoA hydro-lyase, EC 4.2.1.-, 4.2.1.116, 4.2.1.17, 4.2.1.55
   H2O + crotonoyl-CoA(4-) <=> (S)-3-hydroxybutanoyl-CoA(4-)  (intracellular)
   Genes: fadB [H045_04280] or H045_RS08605 [H045_08655] or H045_RS09865 [H045_09950] or H045_RS14290 [H045_14355]

2. (S)-3-Hydroxybutanoyl-CoA:NADP+ oxidoreductase, EC 1.1.1.157, 1.1.1.35
   H(+) + acetoacetyl-CoA(4-) + NADPH <=> (S)-3-hydroxybutanoyl-CoA(4-) + NADP(+)  (intracellular)
   Genes: H045_RS04705 [H045_04740] or H045_RS18720 [H045_18695] or fadB [H045_04280]

3. 4-hydroxybenzoate,NADPH:oxygen oxidoreductase (3-hydroxylating), EC 1.14.13.2, 1.14.13.33
   H2O + 3,4-dihydroxybenzoate + NADP(+) <=> H(+) + 4-hydroxybenzoate + dioxygen + NADPH  (intracellular)
   Genes: pobA [H045_04100]

4. 4-Hydroxybenzoyl-CoA hydrolase, EC 3.1.2.23
   H2O + 4-hydroxybenzoyl-CoA(4-) <=> H(+) + CoA + 4-hydroxybenzoate  (intracellular)
   Genes: ybgC [H045_15440]

5. 4-Hydroxybenzoate:CoA ligase (AMP-forming), EC 6.2.1.27
   diphosphate(3-) + AMP + 4-hydroxybenzoyl-CoA(4-) <=> CoA + 4-hydroxybenzoate + ATP  (intracellular)
   Genes: ybgC [H045_15440]

6. 4-hydroxybenzoate,NADH:oxygen oxidoreductase (3-hydroxylating), EC 1.14.13.33
   H2O + 3,4-dihydroxybenzoate + NAD(+) <=> H(+) + NADH(2-) + 4-hydroxybenzoate + dioxygen  (intracellular)
   Genes: pobA [H045_04100]

7. benzene,NADH:oxygene 1,2-oxidoreductase, EC 1.14.12.3
   H(+) + NADH(2-) + benzene + dioxygen <=> cis-1,2-dihydrobenzene-1,2-diol + NAD(+)  (intracellular)
   Genes: H045_RS07300 [H045_07310]

8. Protocatechuate:oxygen 3,4-oxidoreductase (decyclizing), EC 1.13.11.3
   2 H(+) + 3-carboxy-cis,cis-muconate(3-) <=> 3,4-dihydroxybenzoate + dioxygen  (intracellular)
   Genes: pcaH [H045_03610] or pcaG [H045_03615]

9. Catechol:oxygen 1,2-oxidoreductase(decyclizing), EC 1.13.11.1
   2 H(+) + cis,cis-muconate <=> catechol + dioxygen  (intracellular)
   Genes: catA [H045_08825]

10. Acetyl-CoA:acetyl-CoA C-acetyltransferase, EC 2.3.1.16, 2.3.1.9
   CoA + acetoacetyl-CoA(4-) <=> 2 acetyl-CoA(4-)  (intracellular)
   Genes: H045_RS06275 [H045_06265] or H045_RS08595 [H045_08645] or H045_RS10090 [H045_10180] or H045_RS12540 [H045_12580] or H045_RS24000 [H045_23970]

11. Succinyl-CoA:acetyl-CoA C-acyltransferase, EC 2.3.1.-, 2.3.1.16, 2.3.1.174
   CoA + 3-oxoadipyl-CoA(5-) <=> acetyl-CoA(4-) + succinyl-CoA(5-)  (intracellular)
   Genes: pcaF [H045_03605]

12. R02601, EC 4.2.1.-, 4.2.1.80
   H2O + 2-Hydroxy-2,4-pentadienoate <=> 4-hydroxy-2-oxopentanoate  (intracellular)
   Genes: H045_RS07770 [H045_07780]

13. 2-Carboxy-2,5-dihydro-5-oxofuran-2-acetate lyase (decyclizing), EC 5.5.1.2
   H(+) + 3-carboxy-cis,cis-muconate(3-) <=> 2-(carboxylatomethyl)-5-oxo-2,5-dihydro-2-furoate(2-)  (intracellular)
   Genes: H045_RS03585 [H045_03625]

14. 4-Carboxymuconolactone carboxy-lyase, EC 4.1.1.44
   H(+) + 2-(carboxylatomethyl)-5-oxo-2,5-dihydro-2-furoate(2-) <=> CO(2) + 5-oxo-4,5-dihydro-2-furylacetate  (intracellular)
   Genes: H045_RS01070 [H045_01055] or pcaC [H045_03635]

15. 4-carboxymethylbut-3-en-4-olide enol-lactonohydrolase, EC 3.1.1.24
   H2O + 5-oxo-4,5-dihydro-2-furylacetate <=> H(+) + 3-oxoadipate  (intracellular)
   Genes: pcaD [H045_03630]

16. 5-oxo-2,5-dihydrofuran-2-acetate delta3-delat2-isomerase, EC 5.3.3.4
   5-oxo-2,5-dihydro-2-furylacetate <=> 5-oxo-4,5-dihydro-2-furylacetate  (intracellular)
   Genes: catC [H045_08830]

17. 2,5-Dihydro-5-oxofuran-2-acetate lyase (decyclizing), EC 5.5.1.1
   H(+) + cis,cis-muconate <=> 5-oxo-2,5-dihydro-2-furylacetate  (intracellular)
   Genes: H045_RS08775 [H045_08835]